# Butanoate metabolism - Oceanobacillus jeddahense
KEGG pathway ojd00650
Organism: Oceanobacillus jeddahense (Prokaryotes > Bacteria > Bacilli > Oceanobacillus)
Genes are placed on KEGG's reference pathway by orthology. The organism may not use every step.
Class: Metabolism > Carbohydrate metabolism

GABA (gamma-Aminobutyrate) shunt (module M00027, partly present)
Step 1: L-Glutamate => 4-Aminobutanoate. Reaction R00261. No gene is listed for this step.
Step 2: 4-Aminobutanoate <=> Succinate semialdehyde. 4-Aminobutanoate + 2-Oxoglutarate <=> Succinate semialdehyde + L-Glutamate (R01648, EC 2.6.1.19). Catalysed by 4-aminobutyrate aminotransferase: NP439_18685.
Step 3: Succinate semialdehyde => Succinate. Succinate semialdehyde + NAD+ + H2O <=> Succinate + NADH + H+ (R00713, EC 1.2.1.16). Catalysed by succinate-semialdehyde dehydrogenase / glutarate-semialdehyde dehydrogenase: NP439_17110, NP439_17555. Alternatively: Succinate semialdehyde + NADP+ + H2O <=> Succinate + NADPH + H+ (R00714, EC 1.2.1.16, 1.2.1.79). Catalysed by succinate-semialdehyde dehydrogenase / glutarate-semialdehyde dehydrogenase: NP439_17110, NP439_17555.

Ketone body biosynthesis, acetyl-CoA => acetoacetate/3-hydroxybutyrate/acetone (module M00088, partly present)
Step 1: Acetyl-CoA <=> Acetoacetyl-CoA. 2 Acetyl-CoA <=> CoA + Acetoacetyl-CoA (R00238, EC 2.3.1.9). Catalysed by acetyl-CoA C-acetyltransferase: NP439_18635, NP439_21915, NP439_24080, NP439_04120.
Step 2: Acetoacetyl-CoA + Acetyl-CoA => (S)-3-Hydroxy-3-methylglutaryl-CoA. (S)-3-Hydroxy-3-methylglutaryl-CoA + CoA <=> Acetyl-CoA + H2O + Acetoacetyl-CoA (R01978, EC 2.3.3.10). Catalysed by hydroxymethylglutaryl-CoA synthase: NP439_17560.
Step 3: (S)-3-Hydroxy-3-methylglutaryl-CoA => Acetoacetate + Acetyl-CoA. (S)-3-Hydroxy-3-methylglutaryl-CoA <=> Acetyl-CoA + Acetoacetate (R01360, EC 4.1.3.4). Catalysed by hydroxymethylglutaryl-CoA lyase: NP439_11535, NP439_20835, NP439_23275.
Step 4: Acetoacetate <=> (R)-3-Hydroxybutanoate. Reaction R01361. No gene is listed for this step.
Step 5: From the product of step 3: Acetoacetate => Acetone. Reaction R01366. No gene is listed for this step.

Further reactions
Acetoacetate <=> Acetoacetyl-CoA. Succinyl-CoA + Acetoacetate <=> Succinate + Acetoacetyl-CoA (R00410, EC 2.8.3.5). Catalysed by 3-oxoacid CoA-transferase subunit A: NP439_04095; 3-oxoacid CoA-transferase subunit B: NP439_04100.
Acetoacetate => Acetoacetyl-CoA. ATP + Acetoacetate + CoA <=> AMP + Diphosphate + Acetoacetyl-CoA (R01357, EC 6.2.1.16). Catalysed by acetoacetyl-CoA synthetase: NP439_04980.
Succinate <=> Fumarate. Quinone + Succinate <=> Hydroquinone + Fumarate (R02164, EC 1.3.5.1). Catalysed by succinate dehydrogenase flavoprotein subunit: sdhA (NP439_11915); succinate dehydrogenase iron-sulfur subunit: sdhB (NP439_11920); succinate dehydrogenase cytochrome b subunit: NP439_11910.
(R)-Malate <=> Pyruvate. (R)-Malate + NAD+ <=> Pyruvate + CO2 + NADH + H+ (R00215, EC 1.1.1.83). Catalysed by tartrate dehydrogenase/decarboxylase / D-malate dehydrogenase: NP439_20900, NP439_02605.
Pyruvate => Acetyl-CoA. Acetyl-CoA + Formate <=> CoA + Pyruvate (R00212, EC 2.3.1.54). Catalysed by formate C-acetyltransferase: pflB (NP439_00105).
Pyruvate => (S)-2-Acetolactate. (S)-2-Acetolactate + CO2 <=> 2 Pyruvate (R00226, EC 2.2.1.6). Catalysed by acetolactate synthase I/II/III large subunit: ilvB (NP439_19570); acetolactate synthase I/III small subunit: ilvN (NP439_19565).
(R)-Acetoin <=> (R,R)-Butane-2,3-diol. (R,R)-Butane-2,3-diol + NAD+ <=> (R)-Acetoin + NADH + H+ (R02946, EC 1.1.1.4). Catalysed by (R,R)-butanediol dehydrogenase / meso-butanediol dehydrogenase / diacetyl reductase: NP439_03500; meso-butanediol dehydrogenase / (S,S)-butanediol dehydrogenase / diacetyl reductase: NP439_03945.
Diacetyl => (R)-Acetoin. (R)-Acetoin + NAD+ <=> Diacetyl + NADH + H+ (R02855, EC 1.1.1.303). Catalysed by (R,R)-butanediol dehydrogenase / meso-butanediol dehydrogenase / diacetyl reductase: NP439_03500; meso-butanediol dehydrogenase / (S,S)-butanediol dehydrogenase / diacetyl reductase: NP439_03945.
Diacetyl => (S)-Acetoin. Diacetyl + NADH + H+ <=> (S)-Acetoin + NAD+ (R09078, EC 1.1.1.304). Catalysed by meso-butanediol dehydrogenase / (S,S)-butanediol dehydrogenase / diacetyl reductase: NP439_03945.
(S)-Acetoin <=> (S,S)-Butane-2,3-diol. (S,S)-Butane-2,3-diol + NAD+ <=> (S)-Acetoin + NADH + H+ (R03707, EC 1.1.1.76). Catalysed by meso-butanediol dehydrogenase / (S,S)-butanediol dehydrogenase / diacetyl reductase: NP439_03945.
Butanal => Butanoyl-CoA. Butanal + CoA + NAD+ <=> Butanoyl-CoA + NADH + H+ (R01172, EC 1.2.1.10). Catalysed by acetaldehyde dehydrogenase (acetylating): NP439_03830.
Butanoyl-CoA => Crotonoyl-CoA. Butanoyl-CoA + FAD <=> FADH2 + Crotonoyl-CoA (R01175, EC 1.3.8.1). Catalysed by butyryl-CoA dehydrogenase: NP439_21900.
Butanoic acid <=> Butanoylphosphate. ATP + Butanoic acid <=> ADP + Butanoylphosphate (R01688, EC 2.7.2.7). Catalysed by butyrate kinase: buk (NP439_12455).
Crotonoyl-CoA <=> (S)-3-Hydroxybutanoyl-CoA. (S)-3-Hydroxybutanoyl-CoA <=> Crotonoyl-CoA + H2O (R03026, EC 4.2.1.150). Catalysed by short-chain-enoyl-CoA hydratase: NP439_04110, NP439_14470.
(S)-3-Hydroxybutanoyl-CoA <=> Acetoacetyl-CoA. (S)-3-Hydroxybutanoyl-CoA + NAD+ <=> Acetoacetyl-CoA + NADH + H+ (R01975, EC 1.1.1.35). Catalysed by 3-hydroxyacyl-CoA dehydrogenase: NP439_18330.
(S)-3-Hydroxybutanoyl-CoA <=> Acetoacetyl-CoA. (S)-3-Hydroxybutanoyl-CoA + NADP+ <=> Acetoacetyl-CoA + NADPH + H+ (R01976, EC 1.1.1.157). Catalysed by 3-hydroxybutyryl-CoA dehydrogenase: NP439_18640, NP439_19975, NP439_21910, NP439_04105.
meso-2,3-Butanediol <=> (S)-Acetoin. meso-2,3-Butanediol + NAD+ <=> (S)-Acetoin + NADH + H+ (R10504, EC 1.1.1.-). Catalysed by (R,R)-butanediol dehydrogenase / meso-butanediol dehydrogenase / diacetyl reductase: NP439_03500.
meso-2,3-Butanediol <=> (R)-Acetoin. meso-2,3-Butanediol + NAD+ <=> (R)-Acetoin + NADH + H+ (R10505, EC 1.1.1.-). Catalysed by meso-butanediol dehydrogenase / (S,S)-butanediol dehydrogenase / diacetyl reductase: NP439_03945.

Compounds on the reference map, across all species
Pyruvate; Acetyl-CoA; L-Glutamate; 2-Oxoglutarate; Succinate; Succinyl-CoA; Fumarate; Methanol; Butanoyl-CoA; Acetoacetate; Acetone; Succinate semialdehyde; Butanoic acid; Acetoacetyl-CoA; 4-Aminobutanoate; (S)-3-Hydroxy-3-methylglutaryl-CoA; (R)-Malate; Diacetyl; (R)-Acetoin; Crotonoyl-CoA; 4-Hydroxybutanoic acid; (R)-3-Hydroxybutanoate; (S)-3-Hydroxybutanoyl-CoA; Maleic acid; Butanal; (S)-Acetoin; Propan-2-ol; Vinylacetyl-CoA; Glutaconyl-1-CoA; Butanoylphosphate; 2-Hydroxyglutarate; (R,R)-Butane-2,3-diol; (S,S)-Butane-2,3-diol; 2-Hydroxyglutaryl-CoA; (R)-3-Hydroxybutanoyl-CoA; (R)-3-((R)-3-Hydroxybutanoyloxy)butanoate; (S)-2-Acetolactate; 1-Butanol; Poly-beta-hydroxybutyrate; 3-Butynoate; 3-Butyn-1-al; 3-Butyn-1-ol; 4-Hydroxybutyryl-CoA; Methyl acetate; meso-2,3-Butanediol; Propane; Butane

Related pathways
Glycolysis / Gluconeogenesis; Citrate cycle (TCA cycle); Alanine, aspartate and glutamate metabolism; Arginine and proline metabolism; Pyruvate metabolism; Vitamin B6 metabolism
